Organism: Rattus norvegicus (translated from human by orthology)

Regulation collected from pathway and interaction resources:
1. Phosphorylation at Ser33 by Prkag2 [PhosphoSite, SIGNOR; PMID 19171932]; Prkag1 [PhosphoSite, SIGNOR; PMID 19171932]; A6JVW1 [PhosphoSite, SIGNOR; PMID 19171932]; Prkaa1 [PhosphoSite, SIGNOR; PMID 19171932]; Prkab1 [PhosphoSite, SIGNOR; PMID 19171932]; A0A0G2JVK3 [PhosphoSite, SIGNOR; PMID 19171932]; Prkaa2 [PhosphoSite, SIGNOR; PMID 19171932]

Target: Ppp1r3c
Identifier: Q5U2R5
Protein name: Protein phosphatase 1 regulatory subunit 3C